Organism: Macaca mulatta

Ligands in cell-cell communication lists:
- GHRH: listed by ConnectomeDB2025; inferred from the human pair; PMID 1333056, 7680413

Receptor: GHRHR